Photosynthesis > photophosphorylation > ATP synthase complex > peripheral CF1 subcomplex
Durio zibethinus, MapMan bin assignment (PLAZA 5.0)

Identifier: 1.1.9.2
Parent bin: Photosynthesis > photophosphorylation > ATP synthase complex
Child terms with annotated genes: Photosynthesis > photophosphorylation > ATP synthase complex > peripheral CF1 subcomplex > subunit gamma (3); Photosynthesis > photophosphorylation > ATP synthase complex > peripheral CF1 subcomplex > subunit delta (1)

Photosynthesis > photophosphorylation > ATP synthase complex > peripheral CF1 subcomplex > subunit gamma (3):
- Duzib192G0791
- Duzib213G0197
- Duzib235G1137

Photosynthesis > photophosphorylation > ATP synthase complex > peripheral CF1 subcomplex > subunit delta (1):
Duzib213G0606
